Protoheme biosynthesis in Liparis tanakae

Class: Porphyrin-containing compound metabolism. Proteins placed by automatic annotation (unreviewed entries).

Sub-pathway: protoheme from protoporphyrin-IX
Step 1 of 1: protoporphyrin ferrochelatase (EC 4.98.1.1). Genes: fech_0 (EYF80_010817, A0A4Z2IM81)
  heme b + 2 H(+) = protoporphyrin IX + Fe(2+) [RHEA:22584]
